A KEGG organism pathway
Organism: Pontibacillus sp. HMF3514 (Prokaryotes > Bacteria > Bacilli > Pontibacillus)
Projected from a reference pathway through KEGG orthologs, so not all of it need apply to this organism.

[Reactions]
* Chloroacetic acid => Glycolate. Chloroacetic acid + H2O <=> Glycolate + Hydrochloric acid (R05287, EC 3.8.1.2). Catalysed by 2-haloacid dehalogenase: GS400_07865.
* 4-Chlorocatechol => 5-Chloro-2-hydroxymuconic semialdehyde. 4-Chlorocatechol + Oxygen <=> 5-Chloro-2-hydroxymuconic semialdehyde (R05406, EC 1.13.11.2). Catalysed by catechol 2,3-dioxygenase: GS400_16325.

This pathway is Chlorocyclohexane and chlorobenzene degradation - Pontibacillus sp. HMF3514.
KEGG pathway pof00361
Class: Metabolism > Xenobiotics biodegradation and metabolism
